EMBL GEMs Massilia alkalitolerans DSM 17462: Folate Metabolism
Organism: Massilia alkalitolerans DSM 17462
13 reactions and 18 genes.
The model file names no subsystems; reactions are grouped by the subsystem or pathway that their identifiers have in BiGG, VMH, KEGG or MetaCyc, so a group may be only a fragment of its pathway.

- 2-Amino-4-hydroxy-6-(erythro-1,2,3-trihydroxypropyl)dihydropteridine triphosphate + 3 H2O => Dihydroneopterin + 2 H+ + 3 Phosphate in the cytosol. Alkaline phosphatase  Dihydroneopterin (EC 3.1.3.1), encoded by WP_027867905.1 or WP_036216063.1.
- 7,8-Dihydrofolate + Nicotinamide adenine dinucleotide phosphate <=> Nicotinamide adenine dinucleotide phosphate - reduced + Folate in the cytosol. Dihydrofolate reductase, encoded by WP_027867556.1.
- Glycolaldehyde + H2O + Nicotinamide adenine dinucleotide => Glycolate + 2 H+ + Nicotinamide adenine dinucleotide - reduced in the cytosol. Glycolaldehyde dehydrogenase (EC 1.2.1.21), encoded by WP_027865474.1 or WP_027865950.1.
- ATP + 2 Amino 4 hydroxy 6 hydroxymethyl 7 8 dihydropteridine => AMP + H+ + 2 Amino 4 hydroxy 6 hydroxymethyl 7 8 dihydropteridine diphosphate in the cytosol. 2-amino-4-hydroxy-6-hydroxymethyldihydropteridine diphosphokinase, encoded by WP_027866603.1.
- 4-Aminobenzoate + 2 Amino 4 hydroxy 6 hydroxymethyl 7 8 dihydropteridine diphosphate => Dihydropteroate + Diphosphate in the cytosol. Dihydropteroate synthase (EC 2.5.1.15), encoded by WP_027865022.1 or WP_027866603.1.
- 5-Formyltetrahydrofolate + H+ => H2O + 5,10-Methenyltetrahydrofolate in the cytosol. Aminomethyltransferase (EC 2.1.2.10), encoded by WP_084416650.1.
- H2O + 5,10-Methenyltetrahydrofolate <=> 10-Formyltetrahydrofolate + H+ in the cytosol. Methenyltetrahydrofolate cyclohydrolase (EC 3.5.4.9), encoded by WP_051306362.1.
- 10-Formyltetrahydrofolate + H2O => Formate + H+ + 5,6,7,8-Tetrahydrofolate in the cytosol. Formyltetrahydrofolate deformylase (EC 3.5.1.10), encoded by WP_051306155.1.
- Glycine + Nicotinamide adenine dinucleotide + 5,6,7,8-Tetrahydrofolate => CO2 + 5,10-Methylenetetrahydrofolate + Nicotinamide adenine dinucleotide - reduced + Ammonium in the cytosol. Glycine Cleavage System (EC 2.1.2.10), encoded by (WP_027865177.1 and WP_027865339.1 and WP_027865340.1 and WP_027865341.1) or (WP_027865339.1 and WP_027865340.1 and WP_027865341.1 and WP_027867161.1).
- 5,10-Methylenetetrahydrofolate + Nicotinamide adenine dinucleotide phosphate <=> 5,10-Methenyltetrahydrofolate + Nicotinamide adenine dinucleotide phosphate - reduced in the cytosol. Methylenetetrahydrofolate dehydrogenase (NADP) (EC 1.5.1.5), encoded by WP_051306362.1.
- H2O + 5,10-Methenyltetrahydrofolate => 5-Formyltetrahydrofolate + H+ in the cytosol. Tetrahydrofolate aminomethyltransferase (EC 2.1.2.10), encoded by WP_027866182.1.
- 5,10-Methylenetetrahydrofolate + Nicotinamide adenine dinucleotide => 5,10-Methenyltetrahydrofolate + Nicotinamide adenine dinucleotide - reduced in the cytosol. Methylenetetrahydrofolate dehydrogenase  NAD (EC 1.5.1.15), encoded by WP_027867598.1.
- 2 H+ + 5,10-Methylenetetrahydrofolate + Nicotinamide adenine dinucleotide phosphate - reduced => 5-Methyltetrahydrofolate + Nicotinamide adenine dinucleotide phosphate in the cytosol. 5 10 methylenetetrahydrofolatereductase  NADPH (EC 1.5.1.20), encoded by WP_027868192.1.

Genes: WP_027867905.1, WP_036216063.1, WP_027867556.1, WP_027865022.1, WP_027866603.1, WP_084416650.1, WP_051306155.1, WP_027865474.1, WP_027865950.1, WP_027865177.1, WP_027865339.1, WP_027865340.1, WP_027865341.1, WP_027867161.1, WP_051306362.1, WP_027867598.1, WP_027868192.1, WP_027866182.1